# Pyrimidine metabolism - Hungateiclostridiaceae bacterium KB18
KEGG pathway ruk00240
Organism: Hungateiclostridiaceae bacterium KB18 (Prokaryotes > Bacteria > Clostridia > unclassified Oscillospiraceae)
Projected from a reference pathway through KEGG orthologs, so not all of it need apply to this organism.
Class: Metabolism > Nucleotide metabolism

[De novo pyrimidine biosynthesis, glutamine (+ PRPP) => UMP (module M00051, complete in this genome)]
1. L-Glutamine => Carbamoyl phosphate. 2 ATP + L-Glutamine + HCO3- + H2O <=> 2 ADP + Orthophosphate + L-Glutamate + Carbamoyl phosphate (R00575, EC 6.3.5.5). Catalysed by carbamoyl-phosphate synthase large subunit: A4V00_19865, A4V00_15095; carbamoyl-phosphate synthase small subunit: A4V00_15090.
2. Carbamoyl phosphate => N-Carbamoyl-L-aspartate. Carbamoyl phosphate + L-Aspartate <=> Orthophosphate + N-Carbamoyl-L-aspartate (R01397, EC 2.1.3.2). Catalysed by aspartate carbamoyltransferase catalytic subunit: A4V00_07300; aspartate carbamoyltransferase regulatory subunit: A4V00_07310.
3. N-Carbamoyl-L-aspartate <=> (S)-Dihydroorotate. (S)-Dihydroorotate + H2O <=> N-Carbamoyl-L-aspartate (R01993, EC 3.5.2.3). Catalysed by dihydroorotase: A4V00_16760.
4. (S)-Dihydroorotate <=> Orotate. (S)-Dihydroorotate + NAD+ <=> Orotate + H+ + NADH (R01869, EC 1.3.1.14). Catalysed by dihydroorotate dehydrogenase electron transfer subunit: A4V00_14430; dihydroorotate dehydrogenase (NAD+) catalytic subunit: A4V00_14435.
5. Orotate + 5-Phospho-alpha-D-ribose 1-diphosphate <=> Orotidine 5'-phosphate. Orotidine 5'-phosphate + Diphosphate <=> Orotate + 5-Phospho-alpha-D-ribose 1-diphosphate (R01870, EC 2.4.2.10). Catalysed by orotate phosphoribosyltransferase: A4V00_08575.
6. Orotidine 5'-phosphate => UMP. Orotidine 5'-phosphate <=> UMP + CO2 (R00965, EC 4.1.1.23). Catalysed by orotidine-5'-phosphate decarboxylase: A4V00_16765.

[Pyrimidine ribonucleotide biosynthesis, UMP => UDP/UTP,CDP/CTP (module M00052, partly present)]
1. UMP <=> UDP. ATP + UMP <=> ADP + UDP (R00158, EC 2.7.4.22). Catalysed by uridylate kinase: A4V00_16640.
2. UDP <=> UTP. Reaction R00156. No gene is listed for this step.
3. UTP => CTP. ATP + UTP + Ammonia <=> ADP + Orthophosphate + CTP (R00571, EC 6.3.4.2). Catalysed by CTP synthase: A4V00_15115. Alternatively: ATP + UTP + L-Glutamine + H2O <=> ADP + Orthophosphate + CTP + L-Glutamate (R00573, EC 6.3.4.2). Catalysed by CTP synthase: A4V00_15115.
4. CTP <=> CDP. Reaction R00570. No gene is listed for this step.

[Pyrimidine deoxyribonucleotide biosynthesis, UDP => dTTP (module M00938, partly present)]
1. UDP => dUDP. Reaction R02018. No gene is listed for this step.
2. dUDP <=> dUTP. Reaction R02331. No gene is listed for this step.
3. dUTP => dUMP. dUTP + H2O <=> dUMP + Diphosphate (R02100, EC 3.6.1.23). Catalysed by dUTP diphosphatase: A4V00_13920.
4. dUMP => dTMP. 5,10-Methylenetetrahydrofolate + dUMP + NADPH + H+ <=> Tetrahydrofolate + dTMP + NADP+ (R06613, EC 2.1.1.148). Catalysed by thymidylate synthase (FAD): A4V00_12700.
5. dTMP => dTDP. ATP + dTMP <=> ADP + dTDP (R02094, EC 2.7.4.9). Catalysed by dTMP kinase: A4V00_12690.
6. dTDP <=> dTTP. Reaction R02093. No gene is listed for this step.

[Further reactions]
* Uracil => UMP. UMP + Diphosphate <=> Uracil + 5-Phospho-alpha-D-ribose 1-diphosphate (R00966, EC 2.4.2.9). Catalysed by uracil phosphoribosyltransferase: A4V00_17935.
* UMP => Uridine. UMP + H2O <=> Uridine + Orthophosphate (R00963, EC 3.1.3.5). Catalysed by 5'/3'-nucleotidase: A4V00_13865.
* Uridine => UMP. ATP + Uridine <=> ADP + UMP (R00964, EC 2.7.1.48). Catalysed by uridine kinase: A4V00_06695.
* Uridine => UMP. UTP + Uridine <=> UDP + UMP (R00967). Catalysed by uridine kinase: A4V00_06695.
* Uridine => UMP. GTP + Uridine <=> GDP + UMP (R00968, EC 2.7.1.48). Catalysed by uridine kinase: A4V00_06695.
* Uridine => UMP. ITP + Uridine <=> IDP + UMP (R00970). Catalysed by uridine kinase: A4V00_06695.
* Uridine <=> Uracil. Uridine + Orthophosphate <=> Uracil + alpha-D-Ribose 1-phosphate (R01876, EC 2.4.2.2). Catalysed by pyrimidine-nucleoside phosphorylase: A4V00_07025.
* Uridine => UMP. dGTP + Uridine <=> dGDP + UMP (R01880). Catalysed by uridine kinase: A4V00_06695.
* Uridine => UMP. dTTP + Uridine <=> dTDP + UMP (R02097). Catalysed by uridine kinase: A4V00_06695.
* Uridine => UMP. dCTP + Uridine <=> dCDP + UMP (R02327). Catalysed by uridine kinase: A4V00_06695.
* Uridine => UMP. dUTP + Uridine <=> dUDP + UMP (R02332). Catalysed by uridine kinase: A4V00_06695.
* dUMP => dUDP. ATP + dUMP <=> ADP + dUDP (R02098, EC 2.7.4.9). Catalysed by dTMP kinase: A4V00_12690.
* dUMP => Deoxyuridine. dUMP + H2O <=> Deoxyuridine + Orthophosphate (R02102, EC 3.1.3.5, 3.1.3.89). Catalysed by 5'/3'-nucleotidase: A4V00_13865; 5'-deoxynucleotidase: A4V00_13430.
* Deoxyuridine <=> Uracil. Deoxyuridine + Orthophosphate <=> Uracil + 2-Deoxy-D-ribose 1-phosphate (R02484, EC 2.4.2.2). Catalysed by pyrimidine-nucleoside phosphorylase: A4V00_07025.
* dTMP => Thymidine. dTMP + H2O <=> Thymidine + Orthophosphate (R01569, EC 3.1.3.5, 3.1.3.89). Catalysed by 5'/3'-nucleotidase: A4V00_13865; 5'-deoxynucleotidase: A4V00_13430.
* Thymidine <=> Thymine + 2-Deoxy-D-ribose 1-phosphate. Thymidine + Orthophosphate <=> Thymine + 2-Deoxy-D-ribose 1-phosphate (R01570, EC 2.4.2.2). Catalysed by pyrimidine-nucleoside phosphorylase: A4V00_07025.
* dTTP => dTMP. dTTP + H2O <=> dTMP + Diphosphate (R11323, EC 3.6.1.-). Catalysed by nucleoside triphosphate pyrophosphatase: A4V00_18920.
* UTP => UMP. UTP + H2O <=> UMP + Diphosphate (R00662, EC 3.6.1.-). Catalysed by nucleoside triphosphate pyrophosphatase: A4V00_18920.
* UTP => dUTP. UTP + Formate <=> dUTP + CO2 + H2O (R11635, EC 1.1.98.6). Catalysed by ribonucleoside-triphosphate reductase (formate): A4V00_13875.
* CTP => CMP. CTP + H2O <=> CMP + Diphosphate (R00515, EC 3.6.1.-). Catalysed by nucleoside triphosphate pyrophosphatase: A4V00_18920.
* Cytosine <=> Cytidine. Cytidine + Orthophosphate <=> Cytosine + alpha-D-Ribose 1-phosphate (R02296, EC 2.4.2.2). Catalysed by pyrimidine-nucleoside phosphorylase: A4V00_07025.
* Cytidine => CMP. ATP + Cytidine <=> ADP + CMP (R00513, EC 2.7.1.48). Catalysed by uridine kinase: A4V00_06695.
* CMP => Cytidine. CMP + H2O <=> Cytidine + Orthophosphate (R00511, EC 3.1.3.5). Catalysed by 5'/3'-nucleotidase: A4V00_13865.
* Cytidine => CMP. UTP + Cytidine <=> UDP + CMP (R00516). Catalysed by uridine kinase: A4V00_06695.
* CMP <=> CDP. ATP + CMP <=> ADP + CDP (R00512, EC 2.7.4.25). Catalysed by CMP/dCMP kinase: A4V00_08425.
* dCMP => dUMP. dCMP + H2O <=> dUMP + Ammonia (R01663, EC 3.5.4.12). Catalysed by dCMP deaminase: A4V00_10420.
* dCMP => Deoxycytidine. dCMP + H2O <=> Deoxycytidine + Orthophosphate (R01664, EC 3.1.3.5, 3.1.3.89). Catalysed by 5'/3'-nucleotidase: A4V00_13865; 5'-deoxynucleotidase: A4V00_13430.
* dCMP <=> dCDP. ATP + dCMP <=> ADP + dCDP (R01665, EC 2.7.4.25). Catalysed by CMP/dCMP kinase: A4V00_08425.
* Deoxycytidine => Deoxyuridine. Deoxycytidine + H2O <=> Deoxyuridine + Ammonia (R02485, EC 3.5.4.5). Catalysed by cytidine deaminase: A4V00_07020, A4V00_15130.
* Cytidine => CMP. GTP + Cytidine <=> GDP + CMP (R00517, EC 2.7.1.48). Catalysed by uridine kinase: A4V00_06695.
* Cytidine => CMP. dATP + Cytidine <=> dADP + CMP (R01548). Catalysed by uridine kinase: A4V00_06695.
* Cytidine => Uridine. Cytidine + H2O <=> Uridine + Ammonia (R01878, EC 3.5.4.5). Catalysed by cytidine deaminase: A4V00_07020, A4V00_15130.
* Cytidine => CMP. dGTP + Cytidine <=> dGDP + CMP (R02091). Catalysed by uridine kinase: A4V00_06695.
* Cytidine => CMP. dCTP + Cytidine <=> dCDP + CMP (R02371). Catalysed by uridine kinase: A4V00_06695.
* Cytidine => CMP. dUTP + Cytidine <=> dUDP + CMP (R02372). Catalysed by uridine kinase: A4V00_06695.
* CTP => dCTP. CTP + Formate <=> dCTP + CO2 + H2O (R11636, EC 1.1.98.6). Catalysed by ribonucleoside-triphosphate reductase (formate): A4V00_13875.
* P1,P4-Bis(5'-uridyl) tetraphosphate => UTP. P1,P4-Bis(5'-uridyl) tetraphosphate + H2O <=> UTP + UMP (R00969, EC 3.6.1.17). Catalysed by bis(5'-nucleosidyl)-tetraphosphatase: A4V00_00475.
* 2',3'-Cyclic UMP => 3'-UMP. 2',3'-Cyclic UMP + H2O <=> 3'-UMP (R03538, EC 3.1.4.16). Catalysed by 2',3'-cyclic-nucleotide 2'-phosphodiesterase: A4V00_09755.
* 3'-UMP => Uridine. 3'-UMP + H2O <=> Uridine + Orthophosphate (R01877, EC 3.1.3.6). Catalysed by 5'/3'-nucleotidase: A4V00_13865.
* 2',3'-Cyclic CMP => 3'-CMP. 2',3'-Cyclic CMP + H2O <=> 3'-CMP (R03929, EC 3.1.4.16). Catalysed by 2',3'-cyclic-nucleotide 2'-phosphodiesterase: A4V00_09755.
* 3'-CMP => Cytidine. 3'-CMP + H2O <=> Cytidine + Orthophosphate (R02370, EC 3.1.3.6). Catalysed by 5'/3'-nucleotidase: A4V00_13865.

[Compounds on the reference map, across all species]
UDP; DNA; RNA; CMP; CTP; L-Glutamine; UTP; Urea; beta-Alanine; UMP; Uracil; CDP; 5-Phospho-alpha-D-ribose 1-diphosphate; Carbamoyl phosphate; Thymine; Thymidine; 3-Oxopropanoate; dCMP; Orotate; Uridine; (S)-Dihydroorotate; dTDP; dTMP; dUMP; Cytosine; Malonate; 5,6-Dihydrouracil; N-Carbamoyl-L-aspartate; dCTP; dTTP; dUTP; Cytidine; Deoxyuridine; 2-Deoxy-D-ribose 1-phosphate; dCDP; Barbiturate; Deoxycytidine; 3',5'-Cyclic CMP; 3-Hydroxypropanoate; Orotidine 5'-phosphate; Pseudouridine 5'-phosphate; (R)-3-Amino-2-methylpropanoate; dUDP; 3'-UMP; Carbamate; Pseudouridine; Methylmalonate; 2',3'-Cyclic CMP; 2',3'-Cyclic UMP; 5-Methylcytosine; 3-Ureidopropionate; 5-Hydroxymethyldeoxycytidylate; 5-Methylbarbiturate; 3'-CMP; P1,P4-Bis(5'-uridyl) tetraphosphate; 2'-Deoxy-5-hydroxymethylcytidine-5'-diphosphate; 2'-Deoxy-5-hydroxymethylcytidine-5'-triphosphate; 3-Oxo-3-ureidopropanoate; (Z)-3-Ureidoacrylate peracid; (Z)-3-Peroxyaminoacrylate; Aminoacrylate; Ureidoacrylate; 3-Oxo-3-ureidoisobutyrate; (R)-5,6-Dihydrothymine; (R)-3-Ureidoisobutyrate; 3',5'-Cyclic UMP

[Modules complete in this genome]
* De novo pyrimidine biosynthesis, glutamine (+ PRPP) => UMP (M00051)

[Related pathways]
* Pentose phosphate pathway; Arginine biosynthesis; Alanine, aspartate and glutamate metabolism; Valine, leucine and isoleucine degradation
